Clusters of the STRING functional association network
Organism: Nocardia terpenica

Mixed, incl. Enolase C-terminal domain-like, and Ascorbate and aldarate metabolism: KZM74239.1, KZM74241.1, KZM73579.1, KZM73580.1, KZM73581.1, KZM73582.1, KZM70571.1, KZM70572.1, KZM71180.1, KdgD, KZM71181.1, KZM70574.1
Mixed, incl. Glucarate metabolic process, and Ascorbate and aldarate metabolism: KZM70571.1, KZM70572.1, KZM71180.1, KdgD, KZM71181.1, KZM70574.1
Mixed, incl. Mitochondrial biogenesis AIM24, and BFD-like [2Fe-2S]-binding domain: KZM71941.1, KZM71942.1, KZM72095.1, KZM71943.1, KZM71944.1, KZM72096.1, KZM72097.1, KZM72098.1, KZM72013.1, KZM72014.1
Mixed, incl. BFD-like [2Fe-2S]-binding domain, and 2Fe-2S iron-sulfur cluster binding domain: KZM71942.1, KZM72095.1, KZM71943.1, KZM71944.1, KZM72096.1
Mixed, incl. Carbohydrate transport, and ABC transporter, permease: KZM69965.1, KZM69966.1, KZM69967.1, KZM69968.1, KZM70281.1, KZM70168.1, KZM70170.1, KZM70171.1, KZM70329.1, KZM70172.1, KZM70173.1, IolC, KZM70175.1, IolB, IolD, KZM70177.1, KZM69596.1, KZM68258.1, KZM68933.1, KZM68934.1, KZM68935.1, KZM68936.1, KZM68937.1, KZM76004.1, KZM75634.1, KZM75635.1, KZM75636.1, KZM75659.1, KZM75660.1, AWN90_25165, KZM74375.1, KZM74376.1, KZM74377.1, KZM72564.1, KZM72725.1, KZM73567.1, KZM74112.1, KZM73568.1, KZM73575.1, KZM73576.1, KZM73577.1, KZM74113.1, KZM73578.1, KZM74114.1, KZM74116.1, KZM71901.1, KZM71902.1, KZM71903.1, rbsK, KZM70561.1, KZM70562.1, KZM70563.1
Carbohydrate transport, and ABC transporter, permease: KZM69965.1, KZM69966.1, KZM69967.1, KZM69968.1, KZM70281.1, KZM68933.1, KZM68934.1, KZM68935.1, KZM68936.1, KZM68937.1, KZM76004.1, KZM75634.1, KZM75635.1, KZM75636.1, AWN90_25165, KZM74375.1, KZM74376.1, KZM74377.1, KZM72725.1, KZM73567.1, KZM74112.1, KZM73568.1, KZM73575.1, KZM73576.1, KZM73577.1, KZM74113.1, KZM73578.1, KZM74114.1, KZM74116.1, rbsK, KZM70561.1, KZM70562.1, KZM70563.1
Carbohydrate transport, and ABC transporter, permease: KZM69965.1, KZM69966.1, KZM69967.1, KZM68935.1, KZM68936.1, KZM68937.1, KZM76004.1, KZM75634.1, KZM75635.1, KZM75636.1, AWN90_25165, KZM74375.1, KZM74376.1, KZM74377.1, KZM72725.1, KZM73567.1, KZM74112.1, KZM73568.1, KZM73575.1, KZM73576.1, KZM73577.1, KZM74113.1, KZM73578.1, KZM74114.1, rbsK, KZM70561.1, KZM70562.1, KZM70563.1
ABC transporter, permease, and Periplasmic binding protein: KZM69965.1, KZM69966.1, KZM69967.1, KZM68935.1, KZM68936.1, KZM68937.1, KZM75634.1, KZM75635.1, KZM75636.1, AWN90_25165, KZM74375.1, KZM74376.1, KZM74377.1, KZM73567.1, KZM74112.1, KZM73568.1, KZM70561.1, KZM70562.1, KZM70563.1
ABC transporter, permease, and Bacterial chemotaxis: KZM69965.1, KZM69966.1, KZM69967.1, KZM68935.1, KZM68936.1, KZM68937.1, AWN90_25165, KZM74375.1, KZM74376.1, KZM74377.1, KZM73567.1, KZM74112.1, KZM73568.1
Mixed, incl. Bacterial chemotaxis, and D-ribose transmembrane transport: KZM68935.1, KZM68936.1, KZM68937.1, KZM73567.1, KZM74112.1, KZM73568.1
Mixed, incl. Adenosine deaminase, and Phosphorylase superfamily: KZM68451.1, KZM76112.1, add, KZM75947.1, KZM75949.1, KZM75161.1, KZM73917.1, KZM73809.1
D-xylose transmembrane transport, and ABC transporter, permease: KZM75634.1, KZM75635.1, KZM75636.1, KZM70561.1, KZM70562.1, KZM70563.1
Mixed, incl. D-ribose transmembrane transport, and Bacterial chemotaxis: KZM73575.1, KZM73577.1, KZM74113.1, KZM73578.1, KZM74114.1
Mixed, incl. Inositol catabolic process, and Hexokinase activity: KZM70168.1, KZM70170.1, KZM70171.1, KZM70329.1, KZM70172.1, KZM70173.1, IolC, KZM70175.1, IolB, IolD, KZM70177.1, KZM69596.1, KZM68258.1, KZM75659.1, KZM75660.1, KZM72564.1, KZM71901.1, KZM71902.1, KZM71903.1
Mixed, incl. Inositol catabolic process, and Hexokinase activity: KZM70168.1, KZM70170.1, KZM70171.1, KZM70329.1, KZM70172.1, KZM70173.1, IolC, KZM70175.1, IolB, IolD, KZM69596.1, KZM68258.1, KZM72564.1
Mixed, incl. Inositol phosphate metabolism, and Fructose-bisphosphate aldolase activity: KZM70329.1, KZM70172.1, KZM70173.1, IolC, KZM70175.1, IolB, IolD
Mixed, incl. Aldehyde dehydrogenase (NAD+) activity, and GAF-like domain superfamily: KZM72634.1, KZM72635.1, KZM72636.1, KZM72637.1, KZM72638.1, KZM72639.1, KZM72875.1, KZM73966.1, KZM72877.1, KZM72878.1, KZM72880.1, KZM72881.1, KZM72882.1, KZM70666.1
Mixed, incl. GAF domain, and Aldehyde dehydrogenase (NAD+) activity: KZM72875.1, KZM73966.1, KZM72877.1, KZM72878.1, KZM70666.1
Mixed, incl. Bacterial regulatory protein, Fis family, and Aldehyde dehydrogenase (NAD+) activity: KZM72634.1, KZM72635.1, KZM72636.1, KZM72637.1, KZM72638.1, KZM72639.1
Mixed, incl. Domain of unknown function DUF5753, and S-adenosyl methyltransferase: KZM71299.1, KZM71330.1, KZM71331.1, KZM71657.1, KZM69955.1, KZM69974.1, KZM70232.1, KZM68294.1, KZM69307.1, KZM68513.1, KZM68527.1, KZM68678.1, KZM68687.1, KZM68883.1, KZM69045.1, KZM69046.1, KZM69047.1, KZM69082.1, KZM75320.1, KZM75528.1, KZM74637.1, KZM74656.1, KZM75134.1, KZM74848.1, KZM74849.1, KZM74941.1, KZM74988.1, KZM75210.1, KZM74343.1, KZM74442.1, KZM74514.1, KZM72391.1, KZM72646.1, KZM72647.1, KZM72648.1, KZM73957.1, KZM72817.1, KZM72818.1, KZM73190.1, KZM73191.1, KZM74033.1, KZM73213.1, KZM73389.1, KZM73390.1, KZM73391.1, KZM73529.1, KZM73708.1, KZM73709.1, KZM74173.1, KZM72223.1, KZM71984.1, KZM71985.1, KZM70520.1, KZM70521.1, KZM70522.1, KZM70820.1
S-adenosyl methyltransferase, and Domain of unknown function DUF5753: KZM71299.1, KZM71330.1, KZM71331.1, KZM69955.1, KZM69974.1, KZM70232.1, KZM68294.1, KZM69307.1, KZM68513.1, KZM68527.1, KZM68883.1, KZM69045.1, KZM69046.1, KZM69047.1, KZM69082.1, KZM75320.1, KZM75528.1, KZM74637.1, KZM74656.1, KZM75134.1, KZM74848.1, KZM74849.1, KZM74988.1, KZM75210.1, KZM74343.1, KZM74442.1, KZM74514.1, KZM72391.1, KZM72646.1, KZM72647.1, KZM72648.1, KZM73957.1, KZM72817.1, KZM72818.1, KZM73190.1, KZM73191.1, KZM74033.1, KZM73213.1, KZM73389.1, KZM73390.1, KZM73391.1, KZM73529.1, KZM73708.1, KZM73709.1, KZM74173.1, KZM71984.1, KZM71985.1, KZM70520.1, KZM70521.1, KZM70522.1
S-adenosyl methyltransferase, and Domain of unknown function DUF5753: KZM71330.1, KZM71331.1, KZM69955.1, KZM69974.1, KZM70232.1, KZM68294.1, KZM69307.1, KZM68513.1, KZM68527.1, KZM68883.1, KZM69045.1, KZM69046.1, KZM69047.1, KZM69082.1, KZM75320.1, KZM75528.1, KZM74637.1, KZM74656.1, KZM75134.1, KZM74848.1, KZM74849.1, KZM74988.1, KZM75210.1, KZM74343.1, KZM74442.1, KZM72391.1, KZM73957.1, KZM72817.1, KZM72818.1, KZM73190.1, KZM73191.1, KZM74033.1, KZM73213.1, KZM73389.1, KZM73390.1, KZM73391.1, KZM73529.1, KZM73708.1, KZM73709.1, KZM74173.1, KZM71984.1, KZM71985.1, KZM70520.1, KZM70521.1, KZM70522.1
S-adenosyl methyltransferase, and Domain of unknown function DUF5753: KZM71330.1, KZM71331.1, KZM69955.1, KZM69974.1, KZM70232.1, KZM68294.1, KZM69307.1, KZM68527.1, KZM68883.1, KZM69045.1, KZM69046.1, KZM69047.1, KZM69082.1, KZM75320.1, KZM75528.1, KZM74637.1, KZM74656.1, KZM75134.1, KZM74848.1, KZM74849.1, KZM75210.1, KZM74343.1, KZM74442.1, KZM72391.1, KZM73190.1, KZM73191.1, KZM74033.1, KZM73213.1, KZM73389.1, KZM73390.1, KZM73391.1, KZM73529.1, KZM73708.1, KZM73709.1, KZM74173.1, KZM71984.1, KZM71985.1, KZM70520.1, KZM70521.1, KZM70522.1
S-adenosyl methyltransferase, and Domain of unknown function DUF5753: KZM69955.1, KZM69974.1, KZM68294.1, KZM69307.1, KZM68527.1, KZM68883.1, KZM69045.1, KZM69046.1, KZM69047.1, KZM69082.1, KZM75320.1, KZM75528.1, KZM74656.1, KZM74343.1, KZM74442.1, KZM72391.1, KZM73190.1, KZM73191.1, KZM74033.1, KZM73389.1, KZM73390.1, KZM73391.1, KZM73529.1, KZM73708.1, KZM73709.1, KZM74173.1, KZM71984.1, KZM71985.1, KZM70520.1, KZM70521.1, KZM70522.1
S-adenosyl methyltransferase, and Domain of unknown function DUF5753: KZM69955.1, KZM69974.1, KZM68294.1, KZM69307.1, KZM68883.1, KZM69082.1, KZM74656.1, KZM74343.1, KZM74442.1, KZM73190.1, KZM73191.1, KZM74033.1, KZM73389.1, KZM73390.1, KZM73391.1, KZM73529.1, KZM73708.1, KZM73709.1, KZM74173.1, KZM71984.1, KZM71985.1, KZM70520.1, KZM70521.1, KZM70522.1
S-adenosyl methyltransferase, and Domain of unknown function DUF397: KZM68294.1, KZM69307.1, KZM68883.1, KZM69082.1, KZM74656.1, KZM74343.1, KZM74442.1, KZM73190.1, KZM73191.1, KZM74033.1, KZM73389.1, KZM73390.1, KZM73391.1, KZM74173.1, KZM71984.1, KZM71985.1
Domain of unknown function DUF397, and S-adenosyl methyltransferase: KZM73190.1, KZM73191.1, KZM74033.1, KZM71984.1, KZM71985.1
S-adenosyl methyltransferase, and Domain of unknown function DUF397: KZM69082.1, KZM74442.1, KZM73389.1, KZM73390.1, KZM73391.1, KZM74173.1
Mixed, incl. Riboflavin metabolic process, and Pantothenate and CoA biosynthesis: coaA, FolP, KZM71682.1, KZM71722.1, coaD, KZM68181.1, KZM68182.1, ftsH, folE, FolP-2, FolB, FolK, KZM69363.1, KZM69364.1, panC, panD, coaX, KZM69120.1, KZM75381.1, acpS, AWN90_19800, KZM75127.1, KZM74843.1, KZM74266.1, KZM74508.1, CoaBC, fmt, KZM74236.1, KZM74246.1, ribBA, ribH, KZM72726.1, KZM73016.1, KZM73083.1, folD, coaE, panB, KZM72052.1, thyA, KZM70626.1, ribA, purU
Riboflavin metabolic process, and Pantothenate and CoA biosynthesis: coaA, coaD, KZM68181.1, KZM68182.1, ftsH, folE, FolP-2, FolB, FolK, KZM69363.1, KZM69364.1, panC, panD, coaX, acpS, KZM75127.1, KZM74843.1, KZM74266.1, CoaBC, KZM74246.1, ribBA, ribH, KZM72726.1, KZM73016.1, coaE, panB, ribA
S-adenosyl methyltransferase, and Domain of unknown function DUF397: KZM69974.1, KZM73708.1, KZM73709.1, KZM70520.1, KZM70521.1, KZM70522.1
Pantothenate and CoA biosynthesis, and Folic acid biosynthetic process: coaA, coaD, ftsH, folE, FolP-2, FolB, FolK, KZM69363.1, KZM69364.1, panC, panD, coaX, acpS, KZM75127.1, CoaBC, KZM73016.1, coaE, panB
S-adenosyl methyltransferase, and Domain of unknown function DUF5753: KZM68527.1, KZM69045.1, KZM69046.1, KZM69047.1, KZM75320.1, KZM75528.1, KZM72391.1
Pantothenate biosynthesis, and Folic acid biosynthetic process: ftsH, folE, FolP-2, FolB, FolK, KZM69363.1, KZM69364.1, panC, panD, KZM75127.1, KZM73016.1, panB
Mixed, incl. NACHT domain, and S-adenosyl methyltransferase: KZM74637.1, KZM75134.1, KZM74848.1, KZM74849.1, KZM75210.1, KZM73213.1
Folic acid biosynthetic process, and GTP cyclohydrolase I, C-terminal/NADPH-dependent 7-cyano-7-deazaguanine reductase: folE, FolP-2, FolB, FolK, KZM69363.1
Helix-turn-helix domain, and Domain of unknown function DUF397: KZM68513.1, KZM74988.1, KZM73957.1, KZM72817.1, KZM72818.1
Domain of unknown function DUF5753, and Domain of unknown function DUF397: KZM76173.1, KZM76174.1, KZM74369.1, KZM74370.1, KZM74371.1, KZM72529.1, KZM72530.1, KZM72531.1, KZM73443.1, KZM73444.1
Domain of unknown function DUF397, and Regulation of secretion: KZM72529.1, KZM72530.1, KZM72531.1, KZM73443.1, KZM73444.1
Mixed, incl. Protein of unknown function DUF742, and Histidine phosphotransfer kinase activity: KZM71394.1, KZM71395.1, KZM70316.1, KZM70112.1, KZM70314.1, KZM70113.1, KZM70315.1, KZM68968.1, KZM68969.1, KZM68970.1, KZM69423.1, KZM72866.1, KZM72867.1, KZM72868.1, KZM72869.1, KZM73964.1, KZM72885.1, KZM72886.1, KZM72887.1, KZM72888.1, KZM70590.1, KZM70591.1, KZM70592.1, KZM71184.1, KZM70593.1
